Organism: Saccharomyces cerevisiae S288C

Components:
- SPO7 (Sporulation-specific protein SPO7, UniProt P18410)
- ICE2 (Protein ICE2, UniProt P40499)

Evidence: machine learning method evidence used in automatic assertion (ECO:0008004)

Complex: Predicted complex ICE2-SPO7
Complex Portal accession: CPX-26900